10090 (GEMsforTrophicLevels): Transport reactions (part 5 of 20)
Organism: Mus musculus
4143 reactions and 625 genes.

619. HMR_5426
   acetoacetate [cytosol] + pyruvate [mitochondria] <-> acetoacetate [mitochondria] + pyruvate [cytosol]

620. HMR_4930
   H+ [cytosol] + pyruvate [cytosol] <-> H+ [peroxisome] + pyruvate [peroxisome]
   Genes: Slc16a7 or Slc16a3 or Slc16a4 or Slc16a1 or Slc16a8 or Slc16a6 or Slc16a5
   Evidence: PMID 12739169, 18305372

621. Pyruvate Transport by Smct1 (PYRSMCT1)
   Na+ [extracellular] + pyruvate [extracellular] <-> Na+ [cytosol] + pyruvate [cytosol]
   Genes: Slc5a8

622. HMR_6529
   chloride [extracellular] + 2 formate [cytosol] -> chloride [cytosol] + 2 formate [extracellular]
   Genes: Slc26a4

623. HMR_8670
   2 chloride [extracellular] + formate [cytosol] -> 2 chloride [cytosol] + formate [extracellular]
   Genes: Slc26a6

624. HMR_4944
   formate [cytosol] <-> formate [mitochondria]
   Genes: Slc19a1
   Evidence: PMID 11300510, 16171773, 18288723, 3768436, 911815

625. HMR_8871
   formate [cytosol] <-> formate [nucleus]

626. HMR_4942
   formate [cytosol] <-> formate [endoplasmic reticulum]
   Genes: Slc19a1
   Evidence: PMID 11300510, 16171773, 18288723, 3768436, 911815

627. HMR_5292
   acetate [cytosol] <-> acetate [mitochondria]
   Genes: Slc16a12 or Slc16a9 or Slc16a13
   Evidence: PMID 11004451, 911815

628. Acetate Mitochondrial Transport via Proton Symport (ACt2m), EC 2.1.1.4
   acetate [cytosol] + H+ [cytosol] <-> acetate [mitochondria] + H+ [mitochondria]
   Evidence: PMID 10198029, 15755952

629. HMR_9679
   acetate [peroxisome] <-> acetate [cytosol]

630. HMR_8496
   acetate [cytosol] <-> acetate [Golgi apparatus]
   Genes: Slc16a12 or Slc16a9 or Slc16a13

631. Free Diffusion (r0941)
   HCO3- [cytosol] <-> HCO3- [mitochondria]
   Evidence: PMID 911815

632. Resistance-Nodulation-Cell Division (Rnd) Tcdb:2.A.60.1.14 (r2157)
   glutathionyl-leukotriene C4 [cytosol] + HCO3- [cytosol] + Chenodeoxycholate [extracellular] -> glutathionyl-leukotriene C4 [extracellular] + HCO3- [extracellular] + Chenodeoxycholate [cytosol]
   Genes: Slco1a4 or Slco1a1 or Slco1a5 or Slco1a6 or Slco1a8 or Slco1a7
   Evidence: PMID 11076394, 11076396, 14579113

633. ATP-Binding Cassette (ABC) Tcdb:3.A.1.208.2 (r0993)
   ATP [cytosol] + H2O [cytosol] + Chenodeoxycholate [cytosol] -> ADP [cytosol] + H+ [cytosol] + Pi [cytosol] + Chenodeoxycholate [extracellular]
   Genes: ENSMUSG00000025194
   Evidence: PMID 14716480, 15209530, 15297262

634. Glycoside-Pentoside-Hexuronide (Gph):Cation Symporter Tcdb:2.A.28.1.1 (r1495)
   2 Na+ [extracellular] + Chenodeoxycholate [extracellular] -> 2 Na+ [cytosol] + Chenodeoxycholate [cytosol]
   Genes: Slc10a1
   Evidence: PMID 11076396, 11819755, 17404808, 6384004

635. Facilitated Diffusion (r0994)
   Chenodeoxycholate [cytosol] <-> Chenodeoxycholate [endoplasmic reticulum]
   Evidence: PMID 15975683

636. Formation of Sulfochenodeoxycholate (HC02220c)
   PAPS + Chenodeoxycholate -> H+ + PAP + sulfochenodeoxycholate  (cytosol)
   Genes: Sult2a8 or Sult2a6 or Sult2a2 or Sult2a3 or Sult2a4 or Sult2a1 or Sult2a5 or Sult2a7
   Evidence: PMID 19131563, 16949895

637. Resistance-Nodulation-Cell Division (Rnd) Tcdb:2.A.60.1.14 (r2158)
   HCO3- [cytosol] + S-glutathionyl-2-4-dinitrobenzene [cytosol] + Chenodeoxycholate [extracellular] -> HCO3- [extracellular] + S-glutathionyl-2-4-dinitrobenzene [extracellular] + Chenodeoxycholate [cytosol]
   Genes: Slco1a4 or Slco1a1 or Slco1a5 or Slco1a6 or Slco1a8 or Slco1a7
   Evidence: PMID 11076394, 11076396, 14579113

638. Resistance-Nodulation-Cell Division (Rnd) Tcdb:2.A.60.1.14 (r2159)
   HCO3- [cytosol] + S-glutathionyl-ethacrynic acid [cytosol] + Chenodeoxycholate [extracellular] -> HCO3- [extracellular] + S-glutathionyl-ethacrynic acid [extracellular] + Chenodeoxycholate [cytosol]
   Genes: Slco1a4 or Slco1a1 or Slco1a5 or Slco1a6 or Slco1a8 or Slco1a7
   Evidence: PMID 11076394, 11076396, 14579113

639. Resistance-Nodulation-Cell Division (Rnd) Tcdb:2.A.60.1.5 (r2238)
   HCO3- [cytosol] + S-glutathionyl-ethacrynic acid [cytosol] + 10-HETE [extracellular] -> 10-HETE [cytosol] + HCO3- [extracellular] + S-glutathionyl-ethacrynic acid [extracellular]
   Genes: Slco1b2
   Evidence: PMID 11076396, 14579113

640. Transport by OATP1B Carriers into Extracellular Space (C05769te3)
   coproporphyrin I [extracellular] + HCO3- [cytosol] -> coproporphyrin I [cytosol] + HCO3- [extracellular]
   Genes: Slco1b2
   Evidence: PMID 26383540

641. HMR_9649
   coproporphyrin I [cytosol] <-> coproporphyrin I [extracellular]

642. Transport by Atb Binding Cassette Transporter ABCc2 into Extracellular Space (C05769te), EC 3.6.3.44
   ATP [cytosol] + coproporphyrin I [cytosol] + H2O [cytosol] -> ADP [cytosol] + coproporphyrin I [extracellular] + H+ [cytosol] + Pi [cytosol]
   Genes: ENSMUSG00000025194
   Evidence: PMID 19656454

643. Transport by OATP1B Carriers into Extracellular Space (C05770te4), EC 3.6.3.44
   coproporphyrin III [extracellular] + HCO3- [cytosol] -> coproporphyrin III [cytosol] + HCO3- [extracellular]
   Genes: Slco1b2 or Slco2b1
   Evidence: PMID 26383540

644. HMR_9650
   coproporphyrin III [cytosol] <-> coproporphyrin III [extracellular]

645. Transport by Atb Binding Cassette Transporter ABCc2 into Extracellular Space (C05770te)
   ATP [cytosol] + coproporphyrin III [cytosol] + H2O [cytosol] -> ADP [cytosol] + coproporphyrin III [extracellular] + H+ [cytosol] + Pi [cytosol]
   Genes: ENSMUSG00000025194 or Abcb6
   Evidence: PMID 19656454, 25573285

646. HMR_6055
   thyroxine [cytosol] <-> thyroxine [extracellular]
   Genes: Slco3a1 or Slco1c1 or Slco1b2 or Slc16a2 or Slco4a1
   Evidence: PMID 12883891, 12856180, 11023036, 1554704, 18021224, 4553030, 793184, 8725559, 8781017, 12739169

647. HMR_1913
   2 ATP [cytosol] + 2 H2O [cytosol] + sulfate [cytosol] -> 2 ADP [cytosol] + 2 H+ [cytosol] + 2 Pi [cytosol] + sulfate [extracellular]
   Evidence: PMID 15297262

648. HMR_7699
   2 Na+ [extracellular] + sulfate [extracellular] -> 2 Na+ [cytosol] + sulfate [cytosol]
   Genes: Slc13a1 or Slc13a4

649. HMR_6530
   chloride [extracellular] + 2 sulfate [cytosol] -> chloride [cytosol] + 2 sulfate [extracellular]
   Genes: Slc26a6

650. HMR_7700
   3 Na+ [extracellular] + sulfate [extracellular] -> 3 Na+ [cytosol] + sulfate [cytosol]
   Genes: Slc13a1

651. HMR_7770
   sulfate [cytosol] <-> sulfate [lysosome]

652. HMR 9626 (HMR_9626)
   sulfate [endoplasmic reticulum] <-> sulfate [cytosol]

653. Active Transport (r1162), EC 4.1.3.6
   ATP [cytosol] + H2O [cytosol] + sulfate [cytosol] -> ADP [cytosol] + H+ [cytosol] + Pi [cytosol] + sulfate [extracellular]
   Evidence: PMID 15297262

654. HMR_8736
   oxalate [cytosol] + 2 sulfate [extracellular] -> oxalate [extracellular] + 2 sulfate [cytosol]
   Genes: Slc26a6

655. Transport of 5-Hydroxyindoleacetate (5HOXINDOAtr)
   sulfate [cytosol] + 5-hydroxyindoleacetate [extracellular] <-> 5-hydroxyindoleacetate [cytosol] + sulfate [extracellular]
   Genes: Slc4a1

656. HMR_9590
   2 H+ [extracellular] + sulfate [extracellular] -> 2 H+ [cytosol] + sulfate [cytosol]
   Genes: Slc26a2 or Slc26a1

657. Transport of Quinolinic Acid (QULNtr)
   sulfate [cytosol] + quinolinate [extracellular] <-> quinolinate [cytosol] + sulfate [extracellular]
   Genes: Slc22a6

658. Transport of Methylmalonate, Antiport with Sulphate (HC00900t2)
   methylmalonate [cytosol] + sulfate [extracellular] <-> sulfate [cytosol] + methylmalonate [extracellular]
   Evidence: PMID 18213522

659. Transport of Methylmalonate, Antiport with Sulphite (HC00900t1)
   methylmalonate [cytosol] + sulfite [extracellular] <-> sulfite [cytosol] + methylmalonate [extracellular]
   Evidence: PMID 18213522

660. Transport of Methylmalonate, Antiport with Thio-Sulphate (HC00900t3)
   methylmalonate [cytosol] + thiosulfate [extracellular] <-> thiosulfate [cytosol] + methylmalonate [extracellular]
   Evidence: PMID 18213522

661. Transport of Methylmalonate, Antiport with Phsophate (HC00900t4)
   methylmalonate [cytosol] + Pi [extracellular] <-> Pi [cytosol] + methylmalonate [extracellular]
   Evidence: PMID 18213522

662. HMR 3951 (HMR_3951)
   Na+ [cytosol] + sulfite [cytosol] <-> Na+ [extracellular] + sulfite [extracellular]

663. HMR_4184, EC 1.8.2.1
   2 ferricytochrome C [mitochondria] + H2O [cytosol] + sulfite [cytosol] -> 2 ferrocytochrome C [mitochondria] + 2 H+ [cytosol] + sulfate [cytosol]
   Genes: Suox
   Evidence: PMID 17459792

664. Indoxyl Sulfate Transport into the Kidney via Oat1 (Slc22A6) (INDSt)
   AKG [cytosol] + Indoxyl Sulfate [extracellular] -> AKG [extracellular] + Indoxyl Sulfate [cytosol]
   Genes: Slc22a6
   Evidence: PMID 21476605, 21343587, 21303967

665. Transport of 2-Hydroxy-Glutarate, Extracellular, Antiport (2HYDOGOAT3t)
   AKG [extracellular] + 2-Hydroxy-Glutarate [cytosol] <-> AKG [cytosol] + 2-Hydroxy-Glutarate [extracellular]
   Genes: Slc22a8

666. Transport of Glutarate, Extracellular, Antiport (GLUTAROAT3t)
   AKG [extracellular] + Glutarate [cytosol] <-> AKG [cytosol] + Glutarate [extracellular]
   Genes: Slc22a8

667. Transport by Oat1/Oat3 into Extracellular Space (CE1918te)
   AKG [cytosol] + 5-hydroxytryptophol [extracellular] <-> 5-hydroxytryptophol [cytosol] + AKG [extracellular]
   Genes: Slc22a6 or Slc22a8
   Evidence: PMID 14737013

668. HMR_8771
   ATP [cytosol] + GSH [cytosol] + H2O [cytosol] -> ADP [cytosol] + GSH [mitochondria] + H+ [cytosol] + Pi [cytosol]

669. HMR_5442
   ATP [cytosol] + GSH [cytosol] + H2O [cytosol] -> ADP [cytosol] + GSH [extracellular] + H+ [cytosol] + Pi [cytosol]
   Genes: Abcc5

670. HMR_9014
   GSH [cytosol] -> GSH [peroxisome]

671. HMR_1035
   GSH [cytosol] <-> GSH [endoplasmic reticulum]

672. Utilized Transport (r1493), EC 1.8.1.9
   GSH [cytosol] -> GSH [extracellular]
   Evidence: PMID 15845416

673. HMR_4738
   2-aminoadipate 6-semialdehyde [cytosol] + L-2-aminoadipate [mitochondria] <-> 2-aminoadipate 6-semialdehyde [mitochondria] + L-2-aminoadipate [cytosol]

674. Transport of L-2-Aminoadipate (L2AADPtr)
   L-2-aminoadipate [extracellular] <-> L-2-aminoadipate [cytosol]

675. HMR_4977
   acetoacetate [cytosol] + H+ [cytosol] -> acetoacetate [mitochondria] + H+ [mitochondria]
   Genes: Slc16a1
   Evidence: PMID 12739169, 18305372

676. Acetoacetate Intracellular Transport Unknown Mechanism (ACACtx), EC 2.3.1.16
   acetoacetate [cytosol] <-> acetoacetate [peroxisome]

677. HMR_5016
   (R)-3-hydroxybutanoate [cytosol] + H+ [cytosol] -> (R)-3-hydroxybutanoate [mitochondria] + H+ [mitochondria]
   Genes: Slc16a1
   Evidence: PMID 12739169, 18305372

678. HMR_5015
   (R)-3-hydroxybutanoate [mitochondria] + H+ [inner mitochondria] -> (R)-3-hydroxybutanoate [cytosol] + H+ [mitochondria]

679. HMR_8075
   2-hydroxybutyrate [extracellular] + H+ [extracellular] -> 2-hydroxybutyrate [cytosol] + H+ [cytosol]
   Genes: Slc16a7 or Slc16a3 or Slc16a1

680. HMR_7685
   hydroxide [extracellular] + THF [cytosol] <-> hydroxide [cytosol] + THF [extracellular]
   Genes: Slc19a1
   Evidence: PMID 9602167

681. HMR_7686
   hydroxide [cytosol] + thiamin-P [extracellular] <-> hydroxide [extracellular] + thiamin-P [cytosol]
   Genes: Slc19a1
   Evidence: PMID 9602167

682. HMR_7687
   3 hydroxide [extracellular] + thiamin-PPP [cytosol] -> 3 hydroxide [cytosol] + thiamin-PPP [extracellular]
   Genes: Slc19a1
   Evidence: PMID 9602167

683. Hydroxyprogesterone Transport, Antiport (APRGSTRNt1e)
   20alpha-hydroxy-4-pregnen-3-one [extracellular] + hydroxide [cytosol] <-> 20alpha-hydroxy-4-pregnen-3-one [cytosol] + hydroxide [extracellular]
   Genes: Slc19a1
   Evidence: PMID 17687501

684. HMR_7977
   20alpha-hydroxy-4-pregnen-3-one [cytosol] <-> 20alpha-hydroxy-4-pregnen-3-one [extracellular]

685. Hydroxyprogesterone Transport, Active (APRGSTRNABCt)
   20alpha-hydroxy-4-pregnen-3-one [extracellular] + ATP [cytosol] + H2O [cytosol] + Na+ [extracellular] -> 20alpha-hydroxy-4-pregnen-3-one [cytosol] + ADP [cytosol] + H+ [cytosol] + Na+ [cytosol] + Pi [cytosol]
   Evidence: PMID 14980004

686. Transport by Rfc into Extracellular Space (MLTHFte2)
   hydroxide [cytosol] + 5,10-methylene-THF [extracellular] <-> 5,10-methylene-THF [cytosol] + hydroxide [extracellular]
   Genes: Slc19a1
   Evidence: PMID 12852262

687. HMR_3950
   5,10-methylene-THF [cytosol] <-> 5,10-methylene-THF [mitochondria]

688. Transport by ABCa11 into Extracellular Space (MLTHFte1)
   5,10-methylene-THF [cytosol] + ATP [cytosol] + H2O [cytosol] -> ADP [cytosol] + H+ [cytosol] + Pi [cytosol] + 5,10-methylene-THF [extracellular]
   Genes: Abcc5 or Abcc1 or ENSMUSG00000025194 or Abcg3 or Abcc4 or Abcb4
   Evidence: PMID 21568705

689. Transport by Pcet into Extracellular Space (MLTHFte)
   H+ [extracellular] + 5,10-methylene-THF [extracellular] -> 5,10-methylene-THF [cytosol] + H+ [cytosol]
   Genes: Slc46a1
   Evidence: PMID 24653705, 23609145

690. Transport by Folr into Extracellular Space (MLTHFte3), EC 3.6.3.44
   5,10-methylene-THF [extracellular] -> 5,10-methylene-THF [cytosol]
   Genes: Folr1 or Folr2
   Evidence: PMID 21568705

691. Thiamine Monophosphate Transport in via Anion Antiport (THMMPt4)
   H2O [cytosol] + thiamin-P [extracellular] <-> H2O [extracellular] + thiamin-P [cytosol]
   Genes: Slc19a1
   Evidence: PMID 10542220, 14770311

692. Thiamine Monophosphate Transport, Mitochondrial (THMMPtm)
   H2O [mitochondria] + thiamin-P [cytosol] <-> H2O [cytosol] + thiamin-P [mitochondria]
   Evidence: PMID 12014993, 9755848

693. Thiamine Monophosphate Transport (Passive - Red Blood Cell) (THMMPtrbc)
   thiamin-P [extracellular] <-> thiamin-P [cytosol]
   Evidence: PMID 21749716

694. Tetrahydrofolate Transport via Anion Antiport (THFt2)
   H2O [cytosol] + THF [extracellular] <-> H2O [extracellular] + THF [cytosol]
   Genes: Slc19a1
   Evidence: PMID 11375437, 14770311

695. HMR_3952
   THF [cytosol] <-> THF [mitochondria]

696. HMR_8134
   THF [cytosol] <-> THF [lysosome]

697. HMR_6524
   chloride [extracellular] + Na+ [extracellular] -> chloride [cytosol] + Na+ [cytosol]
   Genes: Slc12a3

698. HMR_6526
   2 chloride [extracellular] + Na+ [extracellular] + NH4+ [extracellular] -> 2 chloride [cytosol] + Na+ [cytosol] + NH4+ [cytosol]
   Genes: Slc12a2 or Slc12a1

699. HMR_6527
   chloride [extracellular] + NH4+ [extracellular] -> chloride [cytosol] + NH4+ [cytosol]
   Genes: Slc12a7 or Slc12a4 or Slc12a6 or ENSMUSG00000096764

700. HMR_8671
   chloride [extracellular] + 2 iodide [cytosol] -> chloride [cytosol] + 2 iodide [extracellular]
   Genes: Slc26a4

701. HMR 6989 (HMR_6989)
   iodide [extracellular] + Na+ [extracellular] -> iodide [cytosol] + Na+ [cytosol]
   Genes: Slc5a5

702. HMR_7739
   iodide [cytosol] -> iodide [extracellular]
   Genes: Slc5a8

703. HMR_8924
   iodide [extracellular] + 2 Na+ [extracellular] -> iodide [cytosol] + 2 Na+ [cytosol]
   Genes: Slc5a5

704. HMR_6990
   iodide [cytosol] <-> iodide [endoplasmic reticulum]

705. HMR_9591
   alanine [extracellular] + chloride [extracellular] + 2 Na+ [extracellular] -> alanine [cytosol] + chloride [cytosol] + 2 Na+ [cytosol]
   Genes: Slc6a9

706. HMR_5458
   alanine [cytosol] + glycine [extracellular] <-> alanine [extracellular] + glycine [cytosol]
   Genes: Slc3a2 or Slc7a10 or Slc7a5
   Evidence: PMID 14770309, 14770310

707. HMR_5077
   alanine [extracellular] -> alanine [cytosol]
   Genes: (Slc3a2 and Slc7a8) or Slc7a7 or Slc36a1 or Slc43a1 or Slc7a10 or Slc7a3 or Slc7a2 or Slc43a2 or Slc7a5 or Slc7a1
   Evidence: PMID 12930836, 16288981, 911815, 10049700, 10574970, 11389679, 11557028, 11564694, 12824232, 14574404

708. HMR_5473
   alanine [cytosol] + glutamine [extracellular] <-> alanine [extracellular] + glutamine [cytosol]
   Genes: Slc3a2 or Slc7a10 or Slc7a5
   Evidence: PMID 14770309, 14770310

709. HMR_5305
   alanine [extracellular] + Na+ [extracellular] -> alanine [cytosol] + Na+ [cytosol]
   Genes: Slc1a5 or Slc6a15 or Slc1a4 or Slc6a19 or Slc38a2 or Slc38a4 or Slc38a1 or Slc7a3 or Slc7a2 or Slc7a1
   Evidence: PMID 12845534, 10823827, 11452978, 15632147

710. HMR_5474
   alanine [cytosol] + serine [extracellular] <-> alanine [extracellular] + serine [cytosol]
   Genes: Slc7a5
   Evidence: PMID 14770309, 14770310

711. HMR_5307
   alanine [extracellular] + H+ [cytosol] + 2 Na+ [extracellular] -> alanine [cytosol] + H+ [extracellular] + 2 Na+ [cytosol]
   Genes: Slc38a3 or Slc38a5

712. HMR_5475
   alanine [cytosol] + methionine [extracellular] <-> alanine [extracellular] + methionine [cytosol]
   Genes: Slc7a5
   Evidence: PMID 14770309, 14770310

713. HMR_5476
   alanine [cytosol] + tryptophan [extracellular] <-> alanine [extracellular] + tryptophan [cytosol]
   Genes: Slc7a5
   Evidence: PMID 14770309, 14770310

714. HMR_5477
   alanine [cytosol] + phenylalanine [extracellular] <-> alanine [extracellular] + phenylalanine [cytosol]
   Genes: Slc7a5
   Evidence: PMID 14770309, 14770310

715. HMR_5478
   alanine [cytosol] + tyrosine [extracellular] <-> alanine [extracellular] + tyrosine [cytosol]
   Genes: Slc7a5
   Evidence: PMID 14770309, 14770310

716. HMR_5479
   alanine [cytosol] + cysteine [extracellular] <-> alanine [extracellular] + cysteine [cytosol]
   Genes: Slc7a5
   Evidence: PMID 14770309, 14770310

717. HMR_5480
   alanine [cytosol] + leucine [extracellular] <-> alanine [extracellular] + leucine [cytosol]
   Genes: Slc7a5
   Evidence: PMID 14770309, 14770310

718. HMR_5481
   alanine [cytosol] + proline [extracellular] <-> alanine [extracellular] + proline [cytosol]
   Genes: Slc7a5
   Evidence: PMID 14770309, 14770310

719. HMR_5482
   alanine [cytosol] + asparagine [extracellular] <-> alanine [extracellular] + asparagine [cytosol]
   Genes: Slc7a5
   Evidence: PMID 14770309, 14770310

720. HMR_5483
   alanine [cytosol] + valine [extracellular] <-> alanine [extracellular] + valine [cytosol]
   Genes: Slc7a5
   Evidence: PMID 14770309, 14770310

721. HMR_5484
   alanine [cytosol] + threonine [extracellular] <-> alanine [extracellular] + threonine [cytosol]
   Genes: Slc7a5
   Evidence: PMID 14770309, 14770310

722. HMR_5485
   alanine [cytosol] + homoserine [extracellular] <-> alanine [extracellular] + homoserine [cytosol]
   Genes: Slc7a5
   Evidence: PMID 14770309, 14770310

723. HMR_5486
   alanine [cytosol] + isoleucine [extracellular] <-> alanine [extracellular] + isoleucine [cytosol]
   Genes: Slc7a5
   Evidence: PMID 14770309, 14770310

724. HMR_5602
   alanine [extracellular] + glycine [cytosol] + Na+ [extracellular] -> alanine [cytosol] + glycine [extracellular] + Na+ [cytosol]
   Genes: Slc7a6 or Slc7a5
   Evidence: PMID 14770309, 14770310

725. HMR_5587
   alanine [cytosol] + glycine [extracellular] + Na+ [extracellular] -> alanine [extracellular] + glycine [cytosol] + Na+ [cytosol]
   Genes: Slc7a6 or Slc7a5
   Evidence: PMID 14770309, 14770310

726. HMR_5603
   alanine [extracellular] + glutamine [cytosol] + Na+ [extracellular] -> alanine [cytosol] + glutamine [extracellular] + Na+ [cytosol]
   Genes: Slc1a5 or Slc7a6
   Evidence: PMID 14770309, 14770310

727. HMR_5618
   alanine [cytosol] + glutamine [extracellular] + Na+ [extracellular] -> alanine [extracellular] + glutamine [cytosol] + Na+ [cytosol]
   Genes: Slc1a5 or Slc7a6
   Evidence: PMID 14770309, 14770310

728. HMR_5604
   alanine [extracellular] + Na+ [extracellular] + serine [cytosol] -> alanine [cytosol] + Na+ [cytosol] + serine [extracellular]
   Genes: Slc1a5 or Slc1a4 or Slc7a6
   Evidence: PMID 14770309, 14770310

729. HMR_5633
   alanine [cytosol] + Na+ [extracellular] + serine [extracellular] -> alanine [extracellular] + Na+ [cytosol] + serine [cytosol]
   Genes: Slc1a5 or Slc1a4 or Slc7a6
   Evidence: PMID 14770309, 14770310

730. HMR_5605
   alanine [extracellular] + methionine [cytosol] + Na+ [extracellular] -> alanine [cytosol] + methionine [extracellular] + Na+ [cytosol]
   Genes: Slc7a6 or Slc7a5
   Evidence: PMID 14770309, 14770310

731. HMR_5648
   alanine [cytosol] + methionine [extracellular] + Na+ [extracellular] -> alanine [extracellular] + methionine [cytosol] + Na+ [cytosol]
   Genes: Slc7a6 or Slc7a5
   Evidence: PMID 14770309, 14770310

732. HMR_5606
   alanine [extracellular] + Na+ [extracellular] + tryptophan [cytosol] -> alanine [cytosol] + Na+ [cytosol] + tryptophan [extracellular]
   Genes: Slc7a6 or Slc7a5
   Evidence: PMID 14770309, 14770310

733. HMR_5663
   alanine [cytosol] + Na+ [extracellular] + tryptophan [extracellular] -> alanine [extracellular] + Na+ [cytosol] + tryptophan [cytosol]
   Genes: Slc7a6 or Slc7a5
   Evidence: PMID 14770309, 14770310

734. HMR_5607
   alanine [extracellular] + Na+ [extracellular] + phenylalanine [cytosol] -> alanine [cytosol] + Na+ [cytosol] + phenylalanine [extracellular]
   Genes: Slc7a6 or Slc7a5
   Evidence: PMID 14770309, 14770310

735. HMR_5678
   alanine [cytosol] + Na+ [extracellular] + phenylalanine [extracellular] -> alanine [extracellular] + Na+ [cytosol] + phenylalanine [cytosol]
   Genes: Slc7a6
   Evidence: PMID 14770309, 14770310

736. HMR_5608
   alanine [extracellular] + Na+ [extracellular] + tyrosine [cytosol] -> alanine [cytosol] + Na+ [cytosol] + tyrosine [extracellular]
   Genes: Slc7a6 or Slc7a5
   Evidence: PMID 14770309, 14770310

737. HMR_5693
   alanine [cytosol] + Na+ [extracellular] + tyrosine [extracellular] -> alanine [extracellular] + Na+ [cytosol] + tyrosine [cytosol]
   Genes: Slc7a6
   Evidence: PMID 14770309, 14770310

738. HMR_5609
   alanine [extracellular] + cysteine [cytosol] + Na+ [extracellular] -> alanine [cytosol] + cysteine [extracellular] + Na+ [cytosol]
   Genes: Slc1a5 or Slc1a4 or Slc7a6
   Evidence: PMID 14770309, 14770310

739. HMR_5708
   alanine [cytosol] + cysteine [extracellular] + Na+ [extracellular] -> alanine [extracellular] + cysteine [cytosol] + Na+ [cytosol]
   Genes: Slc1a5 or Slc1a4 or Slc7a6
   Evidence: PMID 14770309, 14770310

740. HMR_5610
   alanine [extracellular] + leucine [cytosol] + Na+ [extracellular] -> alanine [cytosol] + leucine [extracellular] + Na+ [cytosol]
   Genes: Slc7a6 or Slc7a5
   Evidence: PMID 14770309, 14770310

741. HMR_5723
   alanine [cytosol] + leucine [extracellular] + Na+ [extracellular] -> alanine [extracellular] + leucine [cytosol] + Na+ [cytosol]
   Genes: Slc7a6
   Evidence: PMID 14770309, 14770310

742. HMR_5611
   alanine [extracellular] + Na+ [extracellular] + proline [cytosol] -> alanine [cytosol] + Na+ [cytosol] + proline [extracellular]
   Genes: Slc7a6 or Slc7a5
   Evidence: PMID 14770309, 14770310

743. HMR_5738
   alanine [cytosol] + Na+ [extracellular] + proline [extracellular] -> alanine [extracellular] + Na+ [cytosol] + proline [cytosol]
   Genes: Slc7a6
   Evidence: PMID 14770309, 14770310

744. HMR_5612
   alanine [extracellular] + asparagine [cytosol] + Na+ [extracellular] -> alanine [cytosol] + asparagine [extracellular] + Na+ [cytosol]
   Genes: Slc1a5 or Slc7a6
   Evidence: PMID 14770309, 14770310

745. HMR_5753
   alanine [cytosol] + asparagine [extracellular] + Na+ [extracellular] -> alanine [extracellular] + asparagine [cytosol] + Na+ [cytosol]
   Genes: Slc1a5 or Slc7a6
   Evidence: PMID 14770309, 14770310

746. HMR_5613
   alanine [extracellular] + Na+ [extracellular] + valine [cytosol] -> alanine [cytosol] + Na+ [cytosol] + valine [extracellular]
   Genes: Slc7a6 or Slc7a5
   Evidence: PMID 14770309, 14770310

747. HMR_5768
   alanine [cytosol] + Na+ [extracellular] + valine [extracellular] -> alanine [extracellular] + Na+ [cytosol] + valine [cytosol]
   Genes: Slc7a6
   Evidence: PMID 14770309, 14770310

748. HMR_5614
   alanine [extracellular] + Na+ [extracellular] + threonine [cytosol] -> alanine [cytosol] + Na+ [cytosol] + threonine [extracellular]
   Genes: Slc1a5 or Slc1a4 or Slc7a6
   Evidence: PMID 14770309, 14770310

749. HMR_5783
   alanine [cytosol] + Na+ [extracellular] + threonine [extracellular] -> alanine [extracellular] + Na+ [cytosol] + threonine [cytosol]
   Genes: Slc1a5 or Slc1a4 or Slc7a6
   Evidence: PMID 14770309, 14770310

750. HMR_5615
   alanine [extracellular] + homoserine [cytosol] + Na+ [extracellular] -> alanine [cytosol] + homoserine [extracellular] + Na+ [cytosol]
   Genes: Slc7a6 or Slc7a5
   Evidence: PMID 14770309, 14770310

751. HMR_5798
   alanine [cytosol] + homoserine [extracellular] + Na+ [extracellular] -> alanine [extracellular] + homoserine [cytosol] + Na+ [cytosol]
   Genes: Slc7a6
   Evidence: PMID 14770309, 14770310

752. HMR_5616
   alanine [extracellular] + isoleucine [cytosol] + Na+ [extracellular] -> alanine [cytosol] + isoleucine [extracellular] + Na+ [cytosol]
   Genes: Slc7a6 or Slc7a5
   Evidence: PMID 14770309, 14770310

753. HMR_5813
   alanine [cytosol] + isoleucine [extracellular] + Na+ [extracellular] -> alanine [extracellular] + isoleucine [cytosol] + Na+ [cytosol]
   Genes: Slc7a6
   Evidence: PMID 14770309, 14770310

754. HMR_5832
   alanine [extracellular] + lysine [cytosol] + Na+ [extracellular] -> alanine [cytosol] + lysine [extracellular] + Na+ [cytosol]
   Genes: Slc7a6
   Evidence: PMID 14770309, 14770310

755. HMR_5908
   alanine [cytosol] + lysine [extracellular] -> alanine [extracellular] + lysine [cytosol]
   Genes: Slc3a1 and Slc7a9 and Slc7a6
   Evidence: PMID 14770309, 14770310

756. HMR_5833
   alanine [extracellular] + arginine [cytosol] + Na+ [extracellular] -> alanine [cytosol] + arginine [extracellular] + Na+ [cytosol]
   Genes: Slc7a6
   Evidence: PMID 14770309, 14770310

757. HMR_5924
   alanine [cytosol] + arginine [extracellular] -> alanine [extracellular] + arginine [cytosol]
   Genes: Slc3a1 and Slc7a9 and Slc7a6
   Evidence: PMID 14770309, 14770310

758. HMR_5834
   alanine [extracellular] + Na+ [extracellular] + ornithine [cytosol] -> alanine [cytosol] + Na+ [cytosol] + ornithine [extracellular]
   Genes: Slc7a6
   Evidence: PMID 14770309, 14770310

759. HMR_5940
   alanine [cytosol] + ornithine [extracellular] -> alanine [extracellular] + ornithine [cytosol]
   Genes: Slc3a1 and Slc7a9 and Slc7a6
   Evidence: PMID 14770309, 14770310

760. HMR_5835
   alanine [extracellular] + histidine [cytosol] + Na+ [extracellular] -> alanine [cytosol] + histidine [extracellular] + Na+ [cytosol]
   Genes: Slc7a6
   Evidence: PMID 14770309, 14770310

761. HMR_5956
   alanine [cytosol] + histidine [extracellular] -> alanine [extracellular] + histidine [cytosol]
   Genes: Slc3a1 and Slc7a9 and Slc7a6
   Evidence: PMID 14770309, 14770310

762. HMR_5836
   alanine [extracellular] + citrulline [cytosol] + Na+ [extracellular] -> alanine [cytosol] + citrulline [extracellular] + Na+ [cytosol]
   Genes: Slc7a6
   Evidence: PMID 14770309, 14770310

763. HMR_5972
   alanine [cytosol] + citrulline [extracellular] -> alanine [extracellular] + citrulline [cytosol]
   Genes: Slc3a1 and Slc7a9 and Slc7a6
   Evidence: PMID 14770309, 14770310

764. HMR_6372
   alanine [extracellular] + H+ [extracellular] -> alanine [cytosol] + H+ [cytosol]
   Genes: Slc36a1 or Slc36a2 or Slc36a4 or Slc36a3
   Evidence: PMID 12748860

765. HMR_5113
   alanine [cytosol] -> alanine [mitochondria]
   Genes: Sfxn1
   Evidence: PMID 30442778

766. HMR 4790 (HMR_4790)
   alanine [cytosol] <-> alanine [peroxisome]

767. L-Alanine Reversible Transport via Proton Symport, Lysosomal (ALAt2rL)
   alanine [lysosome] + H+ [lysosome] <-> alanine [cytosol] + H+ [cytosol]
   Genes: Slc36a1
   Evidence: PMID 11390972, 11959859

768. Transport of L-Cystine in Exchange of L-Alanine by B0, +At Transporter (CYSTALArBATtc)
   alanine [cytosol] + cystine [extracellular] -> alanine [extracellular] + cystine [cytosol]
   Genes: Slc3a1 and Slc7a9
   Evidence: PMID 10958334, 19184091, 18195088, 11546643

769. HMR 9605 (HMR_9605)
   alanine [extracellular] + H+ [cytosol] + Na+ [extracellular] -> alanine [cytosol] + H+ [extracellular] + Na+ [cytosol]
   Genes: Slc38a5

770. Transport of Alanine by Y+Lat1 Or Y+Lat2 with Symporter of H (ALAyLATthc)
   alanine [extracellular] + arginine [cytosol] + H+ [extracellular] -> alanine [cytosol] + arginine [extracellular] + H+ [cytosol]
   Genes: (Slc3a2 and Slc7a6) or (Slc7a7 and Slc3a2)
   Evidence: PMID 11546643, 18195088

771. HMR_5068
   arginine [extracellular] -> arginine [cytosol]
   Genes: Slc38a4 or Slc7a3 or Slc7a2 or Slc7a1
   Evidence: PMID 17466261, 7718542, 10049700, 10072483, 10391915, 10574970, 11004451, 11311135, 11389679, 11557028, 11564694, 11742812, 11827462, 12117417, 12824232, 14574404, 14770310, 7690540, 9751058, 9759917, 12883891, 16288981, 1904693, 4424190, 6432599, 9868191, 15465786, 16082501

772. HMR_5578
   arginine [cytosol] + lysine [extracellular] <-> arginine [extracellular] + lysine [cytosol]
   Genes: Slc3a2 or Slc7a6 or Slc7a5
   Evidence: PMID 14770309, 14770310

773. HMR_5582
   arginine [cytosol] + ornithine [extracellular] <-> arginine [extracellular] + ornithine [cytosol]
   Genes: Slc7a6 or Slc7a5
   Evidence: PMID 14770309, 14770310

774. HMR_5583
   arginine [cytosol] + histidine [extracellular] <-> arginine [extracellular] + histidine [cytosol]
   Genes: Slc7a6 or Slc7a5
   Evidence: PMID 14770309, 14770310

775. HMR_5584
   arginine [cytosol] + citrulline [extracellular] <-> arginine [extracellular] + citrulline [cytosol]
   Genes: Slc7a6 or Slc7a5
   Evidence: PMID 14770309, 14770310

776. HMR_5923
   arginine [extracellular] + glycine [cytosol] -> arginine [cytosol] + glycine [extracellular]
   Genes: Slc3a1 and Slc7a9 and Slc7a6
   Evidence: PMID 14770309, 14770310

777. HMR_5828
   arginine [cytosol] + glycine [extracellular] + Na+ [extracellular] -> arginine [extracellular] + glycine [cytosol] + Na+ [cytosol]
   Genes: Slc7a6
   Evidence: PMID 14770309, 14770310

778. HMR_5925
   arginine [extracellular] + glutamine [cytosol] -> arginine [cytosol] + glutamine [extracellular]
   Genes: Slc3a1 and Slc7a9 and Slc7a6
   Evidence: PMID 14770309, 14770310

779. HMR_5838
   arginine [cytosol] + glutamine [extracellular] + Na+ [extracellular] -> arginine [extracellular] + glutamine [cytosol] + Na+ [cytosol]
   Genes: Slc7a6
   Evidence: PMID 14770309, 14770310

780. HMR_5926
   arginine [extracellular] + serine [cytosol] -> arginine [cytosol] + serine [extracellular]
   Genes: Slc3a1 and Slc7a9 and Slc7a6
   Evidence: PMID 14770309, 14770310

781. HMR_5843
   arginine [cytosol] + Na+ [extracellular] + serine [extracellular] -> arginine [extracellular] + Na+ [cytosol] + serine [cytosol]
   Genes: Slc7a6
   Evidence: PMID 14770309, 14770310

782. HMR_5927
   arginine [extracellular] + methionine [cytosol] -> arginine [cytosol] + methionine [extracellular]
   Genes: Slc3a1 and Slc7a9 and Slc7a6
   Evidence: PMID 14770309, 14770310

783. HMR_5848
   arginine [cytosol] + methionine [extracellular] + Na+ [extracellular] -> arginine [extracellular] + methionine [cytosol] + Na+ [cytosol]
   Genes: Slc7a6
   Evidence: PMID 14770309, 14770310

784. HMR_5928
   arginine [extracellular] + tryptophan [cytosol] -> arginine [cytosol] + tryptophan [extracellular]
   Genes: Slc3a1 and Slc7a9 and Slc7a6
   Evidence: PMID 14770309, 14770310

785. HMR_5853
   arginine [cytosol] + Na+ [extracellular] + tryptophan [extracellular] -> arginine [extracellular] + Na+ [cytosol] + tryptophan [cytosol]
   Genes: Slc7a6
   Evidence: PMID 14770309, 14770310

786. HMR_5929
   arginine [extracellular] + phenylalanine [cytosol] -> arginine [cytosol] + phenylalanine [extracellular]
   Genes: Slc3a1 and Slc7a9 and Slc7a6
   Evidence: PMID 14770309, 14770310

787. HMR_5858
   arginine [cytosol] + Na+ [extracellular] + phenylalanine [extracellular] -> arginine [extracellular] + Na+ [cytosol] + phenylalanine [cytosol]
   Genes: Slc7a6
   Evidence: PMID 14770309, 14770310

788. HMR_5930
   arginine [extracellular] + tyrosine [cytosol] -> arginine [cytosol] + tyrosine [extracellular]
   Genes: Slc3a1 and Slc7a9 and Slc7a6
   Evidence: PMID 14770309, 14770310

789. HMR_5863
   arginine [cytosol] + Na+ [extracellular] + tyrosine [extracellular] -> arginine [extracellular] + Na+ [cytosol] + tyrosine [cytosol]
   Genes: Slc7a6
   Evidence: PMID 14770309, 14770310

790. HMR_5931
   arginine [extracellular] + cysteine [cytosol] -> arginine [cytosol] + cysteine [extracellular]
   Genes: Slc3a1 and Slc7a9 and Slc7a6
   Evidence: PMID 14770309, 14770310

791. HMR_5868
   arginine [cytosol] + cysteine [extracellular] + Na+ [extracellular] -> arginine [extracellular] + cysteine [cytosol] + Na+ [cytosol]
   Genes: Slc7a6
   Evidence: PMID 14770309, 14770310

792. HMR_5932
   arginine [extracellular] + leucine [cytosol] -> arginine [cytosol] + leucine [extracellular]
   Genes: Slc3a1 and Slc7a9 and Slc7a6
   Evidence: PMID 14770309, 14770310

793. HMR_5873
   arginine [cytosol] + leucine [extracellular] + Na+ [extracellular] -> arginine [extracellular] + leucine [cytosol] + Na+ [cytosol]
   Genes: Slc7a7 or Slc3a2 or Slc7a6
   Evidence: PMID 14770309, 14770310

794. HMR_5933
   arginine [extracellular] + proline [cytosol] -> arginine [cytosol] + proline [extracellular]
   Genes: Slc3a1 and Slc7a9 and Slc7a6
   Evidence: PMID 14770309, 14770310

795. HMR_5878
   arginine [cytosol] + Na+ [extracellular] + proline [extracellular] -> arginine [extracellular] + Na+ [cytosol] + proline [cytosol]
   Genes: Slc7a6
   Evidence: PMID 14770309, 14770310

796. HMR_5934
   arginine [extracellular] + asparagine [cytosol] -> arginine [cytosol] + asparagine [extracellular]
   Genes: Slc3a1 and Slc7a9 and Slc7a6
   Evidence: PMID 14770309, 14770310

797. HMR_5883
   arginine [cytosol] + asparagine [extracellular] + Na+ [extracellular] -> arginine [extracellular] + asparagine [cytosol] + Na+ [cytosol]
   Genes: Slc7a6
   Evidence: PMID 14770309, 14770310

798. HMR_5935
   arginine [extracellular] + valine [cytosol] -> arginine [cytosol] + valine [extracellular]
   Genes: Slc3a1 and Slc7a9 and Slc7a6
   Evidence: PMID 14770309, 14770310

799. HMR_5888
   arginine [cytosol] + Na+ [extracellular] + valine [extracellular] -> arginine [extracellular] + Na+ [cytosol] + valine [cytosol]
   Genes: Slc7a6
   Evidence: PMID 14770309, 14770310

800. HMR_5936
   arginine [extracellular] + threonine [cytosol] -> arginine [cytosol] + threonine [extracellular]
   Genes: Slc3a1 and Slc7a9 and Slc7a6
   Evidence: PMID 14770309, 14770310

801. HMR_5893
   arginine [cytosol] + Na+ [extracellular] + threonine [extracellular] -> arginine [extracellular] + Na+ [cytosol] + threonine [cytosol]
   Genes: Slc7a6
   Evidence: PMID 14770309, 14770310

802. HMR_5937
   arginine [extracellular] + homoserine [cytosol] -> arginine [cytosol] + homoserine [extracellular]
   Genes: Slc3a1 and Slc7a9 and Slc7a6
   Evidence: PMID 14770309, 14770310

803. HMR_5898
   arginine [cytosol] + homoserine [extracellular] + Na+ [extracellular] -> arginine [extracellular] + homoserine [cytosol] + Na+ [cytosol]
   Genes: Slc7a6
   Evidence: PMID 14770309, 14770310

804. HMR_5938
   arginine [extracellular] + isoleucine [cytosol] -> arginine [cytosol] + isoleucine [extracellular]
   Genes: Slc3a1 and Slc7a9 and Slc7a6
   Evidence: PMID 14770309, 14770310

805. HMR_5903
   arginine [cytosol] + isoleucine [extracellular] + Na+ [extracellular] -> arginine [extracellular] + isoleucine [cytosol] + Na+ [cytosol]
   Genes: Slc7a6
   Evidence: PMID 14770309, 14770310

806. HMR_9592
   arginine [extracellular] + chloride [extracellular] + 2 Na+ [extracellular] -> arginine [cytosol] + chloride [cytosol] + 2 Na+ [cytosol]
   Genes: Slc6a9

807. HMR_6299
   arginine [cytosol] + lysine [mitochondria] + H+ [inner mitochondria] -> arginine [mitochondria] + H+ [mitochondria] + lysine [cytosol]
   Genes: Slc25a2
   Evidence: PMID 14598172

808. HMR_6300
   arginine [mitochondria] + lysine [cytosol] + H+ [inner mitochondria] -> arginine [cytosol] + H+ [mitochondria] + lysine [mitochondria]
   Genes: Slc25a2
   Evidence: PMID 14598172

809. HMR_6308
   arginine [cytosol] + ornithine [mitochondria] + H+ [inner mitochondria] -> arginine [mitochondria] + H+ [mitochondria] + ornithine [cytosol]
   Genes: Slc25a15 or Slc25a2
   Evidence: PMID 14598172

810. HMR_6307
   arginine [mitochondria] + ornithine [cytosol] + H+ [inner mitochondria] -> arginine [cytosol] + H+ [mitochondria] + ornithine [mitochondria]
   Genes: Slc25a15 or Slc25a2
   Evidence: PMID 14598172

811. HMR_6310
   arginine [cytosol] + histidine [mitochondria] + H+ [inner mitochondria] -> arginine [mitochondria] + H+ [mitochondria] + histidine [cytosol]
   Genes: Slc25a2
   Evidence: PMID 14598172

812. HMR_6309
   arginine [mitochondria] + H+ [cytosol] + histidine [cytosol] -> arginine [cytosol] + H+ [mitochondria] + histidine [mitochondria]
   Genes: Slc25a2
   Evidence: PMID 14598172

813. HMR_6312
   arginine [cytosol] + citrulline [mitochondria] + H+ [inner mitochondria] -> arginine [mitochondria] + citrulline [cytosol] + H+ [mitochondria]
   Genes: Slc25a2
   Evidence: PMID 14598172

814. HMR_6311
   arginine [mitochondria] + citrulline [cytosol] + H+ [cytosol] -> arginine [cytosol] + citrulline [mitochondria] + H+ [mitochondria]
   Genes: Slc25a2
   Evidence: PMID 14598172

815. HMR_6323
   arginine [cytosol] + H+ [inner mitochondria] -> arginine [mitochondria] + H+ [mitochondria]
   Genes: Slc25a15 or Slc25a2
   Evidence: PMID 14598172, 18406340

816. HMR_6324
   arginine [mitochondria] + H+ [cytosol] -> arginine [cytosol] + H+ [mitochondria]
   Genes: Slc25a15 or Slc25a2
   Evidence: PMID 14598172, 8132483

817. Arginine Mitochondrial Transport via Ornithine Carrier (ARGtm), EC 4.3.2.1
   arginine [cytosol] + H+ [mitochondria] <-> arginine [mitochondria] + H+ [cytosol]
   Genes: Slc25a15 or Slc25a2
   Evidence: PMID 14598172